Folate biosynthesis in Sebaldella termitidis ATCC 33386

Genome GCF_000024405.1 (Fusobacteriota); 8 of 9 orthologous groups present.

- FolE, GTP cyclohydrolase I (COG0302; EC 3.5.4.16): STERM_RS09230 (WP_012861330.1, 184 aa)
- NIF3, GTP cyclohydrolase II (COG0327; EC 3.5.4.16): STERM_RS14450 (WP_012862366.1, 259 aa)
- PhoA, Alkaline phosphatase (COG1785; EC 3.1.3.1): STERM_RS18985 (WP_012863243.1, 536 aa)
- FolB, Dihydroneopterin aldolase (COG1539; EC 4.1.2.25): STERM_RS09235 (WP_012861331.1, 276 aa)
- FolK, 7,8-dihydro-6-hydroxymethylpterin-pyrophosphokinase (COG0801; EC 2.7.6.3): STERM_RS09235 (WP_012861331.1, 276 aa)
- FolP, Dihydropteroate synthase (COG0294; EC 2.5.1.15): STERM_RS09245 (WP_012861333.1, 274 aa)
- FolC, Folylpolyglutamate synthase/Dihydrofolate synthase (COG0285; EC 6.3.2.12;EC 6.3.2.17): STERM_RS09250 (WP_012861334.1, 407 aa), STERM_RS12875 (WP_012862061.1, 413 aa)
- FolA, Dihydrofolate reductase (COG0262; EC 1.5.1.3): STERM_RS07910 (WP_012861065.1, 155 aa), STERM_RS08395 (WP_012861161.1, 188 aa), STERM_RS20230 (WP_012863484.1, 172 aa)
Not found in this genome: FolE2 (COG1469)
